Organism: Actinomadura physcomitrii. Proteins placed by automatic annotation (unreviewed entries).

Sub-pathway: L-serine from 3-phospho-D-glycerate
Step 1 of 3: phosphoglycerate dehydrogenase (EC 1.1.1.95); 2-oxoglutarate reductase (EC 1.1.1.399). Genes: F8568_002995 (A0A6I4M0F2)
  (2R)-3-phosphoglycerate + NAD(+) = 3-phosphooxypyruvate + NADH + H(+) [RHEA:12641]
  (R)-2-hydroxyglutarate + NAD(+) = 2-oxoglutarate + NADH + H(+) [RHEA:49612]
Step 2 of 3: phosphoserine transaminase (EC 2.6.1.52). Genes: serC (F8568_041905, A0A6I4MTZ2)
  O-phospho-L-serine + 2-oxoglutarate = 3-phosphooxypyruvate + L-glutamate [RHEA:14329]
  4-(phosphooxy)-L-threonine + 2-oxoglutarate = (R)-3-hydroxy-2-oxo-4-phosphooxybutanoate + L-glutamate [RHEA:16573]
Step 3 of 3: phosphoserine phosphatase (EC 3.1.3.3). Genes: serB (F8568_042360, A0A6I4MSQ0)
  O-phospho-D-serine + H2O = D-serine + phosphate [RHEA:24873]
  O-phospho-L-serine + H2O = L-serine + phosphate [RHEA:21208]

Pathway: L-serine biosynthesis (amino-acid biosynthesis) in Actinomadura physcomitrii.
